Organism: Schrenkiella parvula
Source: MapMan bin assignment (PLAZA 5.0)

Genes assigned to this bin (1):
- Sp4g27680

MapMan bin: Chromatin organisation > post-translational histone modification > histone deacetylation > HD1 histone deacetylase family > class-I histone deacetylase activities > SNL-HDA19 histone deacetylase complex > associated component SAP18
Identifier: 12.3.2.1.1.2.3
Parent bin: Chromatin organisation > post-translational histone modification > histone deacetylation > HD1 histone deacetylase family > class-I histone deacetylase activities > SNL-HDA19 histone deacetylase complex
